Tricarboxylic acid cycle in Bifidobacterium avesanii

Class: Carbohydrate metabolism. Proteins placed by automatic annotation (unreviewed entries).

Sub-pathway: isocitrate from oxaloacetate
Step 1 of 2: citrate synthase (unknown stereospecificity) (EC 2.3.3.16); citrate (Si)-synthase (EC 2.3.3.1). Genes: GFD22_03160 (A0A7K3TH95)
  oxaloacetate + acetyl-CoA + H2O = citrate + CoA + H(+) [RHEA:16845]
Step 2 of 2: aconitate hydratase (EC 4.2.1.3). Genes: acnA (GFD22_07695, A0A7K3TIF1)
  citrate = D-threo-isocitrate [RHEA:10336]

Sub-pathway: succinate from succinyl-CoA (ligase route)
Step 1 of 1: succinate--CoA ligase (ADP-forming) (EC 6.2.1.5); succinate--CoA ligase (GDP-forming) (EC 6.2.1.4). Genes: sucD (GFD22_00295, A0A7K3TEC1), sucC (GFD22_00290, A0A7K3TEC2)
  succinate + ATP + CoA = succinyl-CoA + ADP + phosphate [RHEA:17661]
  GTP + succinate + CoA = succinyl-CoA + GDP + phosphate [RHEA:22120]
